Organism: Zostera marina
Source: ZmarinaCyc enzyme list, placed on PMN pathways by enzyme name (computationally predicted pathway/genome database)

Steps:
1. NADH + H2O => (R)-NADHX (spontaneous)
2. (R)-NADHX => (S)-NADHX (EC 5.1.99.6)
   enzyme: NADHX epimerase, encoded by Zosma01g08970
3. NADH + H2O => (S)-NADHX (spontaneous)
4. ATP + (S)-NADHX => H+ + phosphate + NADH + ADP (EC 4.2.1.93)
   enzyme: ATP-dependent NADH-hydrate dehydratase, encoded by Zosma04g17570
   follows step 2

Genes (2): Zosma01g08970, Zosma04g17570

The pathway described above is: NADH repair

Identifier: PWY-6938
Pathway class: Generation of Precursor Metabolites and Energy
Evidence in the reference record: computational

Summary (from the reference record of this pathway):
Studies in the 1950's have shown that glyceraldehyde 3-phosphate dehydrogenase slowly catalyzes the formation of a hydrated form of NADH, called NADHX, from NADH [PMID 13174589]. The equilibrium of this hydration reaction is in favor (100/1) of the hydrated form [PMID 3061454], making the reaction virtually irreversible. In addition, NADHX can be formed spontaneously from NADH under slightly acidic conditions.

NADHX and NADPHX are inhibitors of several dehydrogenases [PMID 9851831] and it is thus important to eliminate them. This is achieved by the enzyme ATP-dependent NAD(P)H-hydrate dehydratase which has been originally described from yeast [Meinhart56]. Upon identification of the yeast enzyme it was found that homologs are found in the overwhelming majority of eukaryotes and prokaryotes. The human and yeast enzymes also accept (S)-NADPHX, with higher maximal activity [PMID 21994945].

Since both (R)-NADHX and (S)-NADHX are formed, but ATP-dependent NAD(P)H-hydrate dehydratase can only accept the S-form, the R form needs to be epimerized to the S-form before it can converted back to NADH. This is achieved by the enzyme NADHX epimerase [PMID 21994945].

While the two enzymes are encoded by two different genes in yeast and humans, in Escherichia coli a single bifunctional protein (encoded by the YjeF gene) is responsible for catalyzing both reactions. However, that protein differs from the eukaryotic proteins by using ADP rather than ATP to drive the dehydration reaction [PMID 21994945].
